Ebi3
Organism: Mus musculus (translated from human by orthology)
Evidence: text mining, prediction, high-throughput screens or automatic expansion of pathway diagrams; not curated as such by hand
Identifier: O35228
Protein name: Interleukin-27 subunit beta

Text-mined or predicted regulation:
1. Transcription factors without a cited paper, each regulates transcription of Ebi3: Adnp, Znf24 [ReMap, DoRothEA confidence D]; Batf, Bcl11a, Bcl3, Brca1, Ccnt2, Cebpb, Chd2, E2f1, E2f6, Elk4, Ep300, Fos, Fosl1, Fosl2, Gabpa, Gata1, Gata2, Gtf2b, Gtf2f1, Hdac2, Hey1, Hmgn3, Hnf4g, Irf1, Irf4, Jun, Junb, Jund, Mafk, Max, Mxi1, Myc, Nanog, Nfya, Nfyb, Pax5, Polr3a, Rad21, Rfx5, Sin3a, Smarca4, Smarcc1, Smc3, Sp1, Sp2, Stat1, Taf7, Tbp, Tcf12, Usf1, Usf2, Wrnip1, Yy1, Zbtb7a, Zeb1 [ENCODE-distal]; Ctcf, Egr1, Hnf4a, Tfap2c, Znf263 [ENCODE-distal, PAZAR, DoRothEA confidence D]; Ebf1 [ENCODE-distal, ENCODE-proximal]; Ets1 [RegNetwork, TRED, DoRothEA confidence D]